Organism: Homo sapiens
Evidence: text mining, prediction, high-throughput screens or automatic expansion of pathway diagrams; not curated as such by hand

Text-mined or predicted regulation:
1. Transcription factors without a cited paper, each regulates transcription of [this gene product]: CTCF, EGR1 [PAZAR, DoRothEA confidence D]

Target: GPR17
Identifier: Q13304
Protein name: Uracil nucleotide/cysteinyl leukotriene receptor